Biotin biosynthesis in Ustilaginoidea virens

Class: Cofactor biosynthesis. Proteins placed by automatic annotation (unreviewed entries).

Other members. Genes: UV8b_00535 (A0A8E5HIX0)
